A KEGG organism pathway
Organism: Pelobacter propionicus (Prokaryotes > Bacteria > Thermodesulfobacteriota > Pelobacter)
Projected from a reference pathway through KEGG orthologs, so not all of it need apply to this organism.

## Reactions
(3S,6R)-6-Isopropenyl-3-methyl-2-oxo-oxepanone => (5R)-6-Hydroxy-5-isopropenyl-2-methylhexanoate. (3S,6R)-6-Isopropenyl-3-methyl-2-oxo-oxepanone + H2O <=> (5R)-6-Hydroxy-5-isopropenyl-2-methylhexanoate (R06391, EC 3.1.1.83). Catalysed by epsilon-lactone hydrolase: Ppro_3541.
(4R,7R)-4-Isopropenyl-7-methyl-2-oxo-oxepanone => (3R)-6-Hydroxy-3-isopropenyl-heptanoate. (4R,7R)-4-Isopropenyl-7-methyl-2-oxo-oxepanone + H2O <=> (3R)-6-Hydroxy-3-isopropenyl-heptanoate (R06390, EC 3.1.1.83). Catalysed by epsilon-lactone hydrolase: Ppro_3541.
Perillyl aldehyde => Perillic acid. Perillyl aldehyde + H2O + NAD+ <=> Perillic acid + NADH + H+ (R06366, EC 1.2.1.3). Catalysed by aldehyde dehydrogenase (NAD+): Ppro_2352.
(3S,6S)-6-Isopropenyl-3-methyl-2-oxo-oxepanone => (5S)-6-Hydroxy-5-isopropenyl-2-methylhexanoate. (3S,6S)-6-Isopropenyl-3-methyl-2-oxo-oxepanone + H2O <=> (5S)-6-Hydroxy-5-isopropenyl-2-methylhexanoate (R06393, EC 3.1.1.83). Catalysed by epsilon-lactone hydrolase: Ppro_3541.
(4S,7R)-4-Isopropenyl-7-methyl-2-oxo-oxepanone => (3S)-6-Hydroxy-3-isopropenyl-heptanoate. (4S,7R)-4-Isopropenyl-7-methyl-2-oxo-oxepanone + H2O <=> (3S)-6-Hydroxy-3-isopropenyl-heptanoate (R06392, EC 3.1.1.83). Catalysed by epsilon-lactone hydrolase: Ppro_3541.

Name of this pathway: Limonene and pinene degradation - Pelobacter propionicus
KEGG pathway ppd00903
Class: Metabolism > Metabolism of terpenoids and polyketides
